Natural killer cell mediated cytotoxicity - Echinops telfairi (small Madagascar hedgehog)
KEGG pathway etf04650
Organism: Echinops telfairi (small Madagascar hedgehog) (Eukaryotes > Animals > Mammals > other Eutheria)
Derived from the reference map by orthology, which does not show that the pathway is active here.
Class: Organismal Systems > Immune system

Interactions and regulation (reference wiring, genes placed by orthology):
  The complex of 101642848 [KLRD1]/101643479 [KLRD1]/101643794 [KLRD1] + 101641605 [KLRC1]/101641918 [KLRC1]/123522062 [KLRC1] activates PTPN6 and PTPN11.
  PTPN11 inhibits VAV3/VAV1/VAV2 and LCP2 by dephosphorylation.
  LCP2 activates GRB2.
  GRB2 activates SOS2/SOS1.
  SOS2/SOS1 activates HRAS group (HRAS, KRAS, NRAS, 101649328 [NRAS]).
  HRAS group activates BRAF/RAF1/ARAF.
  BRAF/RAF1/ARAF activates MAP2K1/MAP2K2 by phosphorylation.
  MAP2K1/MAP2K2 activates MAPK3/MAPK1 by phosphorylation.
  MAPK3/MAPK1 acts indirectly on TNF and IFNG.
  IFNG activates IFNGR1/IFNGR2 and IFNAR1 group (IFNAR1, IFNAR2, IFNGR1, IFNGR2).
  IFNAR1 group acts indirectly on TNFSF10.
  TNFSF10 activates TNFRSF10B.
  VAV3/VAV1/VAV2 activates RAC1/RAC2/RAC3.
  RAC1/RAC2/RAC3 activates PAK1.
  PAK1 activates MAP2K1/MAP2K2 by phosphorylation.
  PTPN6 inhibits VAV3/VAV1/VAV2 and LCP2 by dephosphorylation.
  ICAM1/ICAM2 activates the complex of ITGAL + ITGB2.
  ICAM1/ICAM2 activates the complex of ITGB2 + ITGAL.
  The complex of ITGB2 + ITGAL activates PTK2B and VAV3/VAV1/VAV2.
  PTK2B activates RAC1/RAC2/RAC3.
  LCK activates TYROBP by phosphorylation.
  TYROBP activates 101641301 [ZAP70] and SYK.
  TYROBP binds 101642848 [KLRD1]/101643479 [KLRD1]/101643794 [KLRD1] and NCR2.
  SYK activates PIK3CD group (PIK3CD, PIK3CA, PIK3CB, PIK3R1, PIK3R2, 101657368 [PIK3R1_2_3]) and SHC1 group (SHC1, SHC2, SHC3, SHC4).
  SYK activates LCP2 by phosphorylation.
  SHC1 group activates GRB2.
  PIK3CD group activates RAC1/RAC2/RAC3.
  101641301 [ZAP70] activates PIK3CD group and SHC1 group.
  101641301 [ZAP70] activates LCP2 by phosphorylation.
  SH3BP2 binds VAV3/VAV1/VAV2 and PLCG1/PLCG2.
  PLCG1/PLCG2 activates VAV3/VAV1/VAV2.
  FYN activates TYROBP, FCER1G and CD247 by phosphorylation.
  CD247 activates 101641301 [ZAP70] and SYK.
  CD247 binds 101647060 [NCR1], 101660563 [FCGR3] and NCR3.
  FCER1G activates 101641301 [ZAP70] and SYK.
  FCER1G binds 101647060 [NCR1], 101660563 [FCGR3] and NCR3.
  CD48 activates CD244.
  CD244 activates SH2D1B and SH2D1A.
  SH2D1A activates FYN.
  FYN activates CD244 by phosphorylation.
  HCST activates PLCG1/PLCG2, PIK3CD group and GRB2.
  HCST binds 101640032 [KLRK1].
  PPP3CC group (PPP3CC, PPP3CA, PPP3CB, PPP3R2, PPP3R1) activates NFATC2/NFATC1 by dephosphorylation.
  NFATC2/NFATC1 acts indirectly on TNF.
  IFNG/IFNB1/101650862 [IFNA] activates IFNAR1 group.
  101641265 [GZMB]/101641583 [GZMB] activates CASP3 and BID.

Genes:
  PIK3CD (101640675): phosphatidylinositol 4,5-bisphosphate 3-kinase catalytic subunit delta isoform [K00922; EC 2.7.1.153]
  PIK3CA (101641853): phosphatidylinositol 4,5-bisphosphate 3-kinase catalytic subunit alpha isoform [K00922; EC 2.7.1.153]
  PIK3CB (101654217): phosphatidylinositol 4,5-bisphosphate 3-kinase catalytic subunit beta isoform [K00922; EC 2.7.1.153]
  PLCG1 (101651012): 1-phosphatidylinositol 4,5-bisphosphate phosphodiesterase gamma-1 [K01116; EC 3.1.4.11]
  101641265: granzyme H [K01353; EC 3.4.21.79]
  101641583: granzyme B(G,H)-like [K01353; EC 3.4.21.79]
  CASP3 (101643856): caspase-3 isoform X1 [K02187; EC 3.4.22.56]
  PIK3R1 (101655654): phosphatidylinositol 3-kinase regulatory subunit alpha isoform X1 [K02649]
  101657368: phosphoinositide-3-kinase regulatory subunit alpha/beta/delta [K02649]
  PIK3R2 (101659995): phosphatidylinositol 3-kinase regulatory subunit beta [K02649]
  PRKCA (101638289): protein kinase C alpha type [K02677; EC 2.7.11.13]
  HRAS (101663997): GTPase HRas isoform X1 [K02833]
  SOS2 (101646109): son of sevenless homolog 2 [K03099]
  SOS1 (101649001): son of sevenless homolog 1 isoform X1 [K03099]
  TNF (101654642): tumor necrosis factor [K03156]
  PPP3CC (101638696): serine/threonine-protein phosphatase 2B catalytic subunit gamma isoform isoform X1 [K04348; EC 3.1.3.16]
  PPP3CA (101639952): serine/threonine-protein phosphatase 2B catalytic subunit alpha isoform [K04348; EC 3.1.3.16]
  PPP3CB (101642124): serine/threonine-protein phosphatase 2B catalytic subunit beta isoform isoform X4 [K04348; EC 3.1.3.16]
  GRB2 (101660259): growth factor receptor-bound protein 2 isoform X1 [K04364]
  BRAF (101657046): serine/threonine-protein kinase B-raf isoform X3 [K04365; EC 2.7.11.1]
  RAF1 (101656360): RAF proto-oncogene serine/threonine-protein kinase isoform X3 [K04366; EC 2.7.11.1]
  MAP2K1 (101650474): dual specificity mitogen-activated protein kinase kinase 1 [K04368; EC 2.7.12.2]
  MAP2K2 (101643986): dual specificity mitogen-activated protein kinase kinase 2 [K04369; EC 2.7.12.2]
  MAPK3 (101648971): mitogen-activated protein kinase 3 [K04371; EC 2.7.11.24]
  MAPK1 (101661786): mitogen-activated protein kinase 1 [K04371; EC 2.7.11.24]
  RAC1 (101644576): ras-related C3 botulinum toxin substrate 1 [K04392]
  PAK1 (101645746): serine/threonine-protein kinase PAK 1 [K04409; EC 2.7.11.1]
  NFATC1 (101641174): nuclear factor of activated T-cells, cytoplasmic 1 isoform X1 [K04446]
  IFNG (101644328): interferon gamma [K04687]
  TNFSF10 (101655233): tumor necrosis factor ligand superfamily member 10 [K04721]
  TNFRSF10B (101640596): LOW QUALITY PROTEIN: tumor necrosis factor receptor superfamily member 10B [K04722]
  BID (101659226): BH3-interacting domain death agonist [K04726]
  IFNAR1 (101640204): interferon alpha/beta receptor 1 [K05130]
  IFNAR2 (101639566): interferon alpha/beta receptor 2 isoform X1 [K05131]
  IFNGR1 (101642657): interferon gamma receptor 1 [K05132]
  IFNGR2 (101640830): interferon gamma receptor 2 [K05133]
  101650862: interferon alpha [K05414]
  IFNB1 (101650550): interferon beta [K05415]
  PTPN6 (101662456): tyrosine-protein phosphatase non-receptor type 6 [K05697; EC 3.1.3.48]
  FYN (101664321): tyrosine-protein kinase Fyn [K05703; EC 2.7.10.2]
  ITGAL (101663621): integrin alpha-L [K05718]
  VAV3 (101638863): guanine nucleotide exchange factor VAV3 [K05730]
  VAV1 (101639268): proto-oncogene vav [K05730]
  VAV2 (101656425): guanine nucleotide exchange factor VAV2 [K05730]
  SYK (101654763): tyrosine-protein kinase SYK [K05855; EC 2.7.10.2]
  LCK (101638066): tyrosine-protein kinase Lck [K05856; EC 2.7.10.2]
  PLCG2 (101644253): 1-phosphatidylinositol 4,5-bisphosphate phosphodiesterase gamma-2 [K05859; EC 3.1.4.11]
  PTK2B (101661831): protein-tyrosine kinase 2-beta [K05871; EC 2.7.10.2]
  PPP3R2 (101647023): calcineurin subunit B type 2 [K06268]
  PPP3R1 (101660901): calcineurin subunit B type 1 [K06268]
  SHC1 (101638643): SHC-transforming protein 1 [K06279]
  CD247 (101654615): T-cell surface glycoprotein CD3 zeta chain [K06453]
  101660563: low affinity immunoglobulin gamma Fc region receptor III-B-like [K06463]
  ITGB2 (101642606): integrin beta-2 [K06464]
  CD48 (101639502): CD48 antigen [K06479]
  ICAM1 (101651441): intercellular adhesion molecule 1 [K06490]
  101642848: natural killer cells antigen CD94-like [K06516]
  101643479: natural killer cells antigen CD94 [K06516]
  101643794: natural killer cells antigen CD94 [K06516]
  ICAM2 (101659317): intercellular adhesion molecule 2 isoform X1 [K06523]
  101641605: NKG2-A\/NKG2-B type II integral membrane protein-like [K06541]
  101641918: NKG2-A\/NKG2-B type II integral membrane protein-like [K06541]
  123522062: NKG2-A\/NKG2-B type II integral membrane protein-like [K06541]
  CD244 (101641699): natural killer cell receptor 2B4 isoform X1 [K06582]
  101640032: NKG2-D type II integral membrane protein [K06728]
  101647060: LOW QUALITY PROTEIN: natural cytotoxicity triggering receptor 1 [K06741]
  NCR2 (101645430): natural cytotoxicity triggering receptor 2 [K06742]
  NCR3 (101640089): natural cytotoxicity triggering receptor 3 isoform X1 [K06743]
  PTPN11 (101642693): tyrosine-protein phosphatase non-receptor type 11 [K07293; EC 3.1.3.48]
  101641301: tyrosine-protein kinase ZAP-70 isoform X1 [K07360; EC 2.7.10.2]
  LCP2 (101649022): lymphocyte cytosolic protein 2 [K07361]
  PRF1 (101662857): perforin-1 [K07818]
  KRAS (101639926): GTPase KRas isoform X3 [K07827]
  101649328: GTPase NRas-like [K07828]
  NRAS (101653520): GTPase NRas [K07828]
  RAC2 (101656762): ras-related C3 botulinum toxin substrate 2 [K07860]
  RAC3 (101660384): ras-related C3 botulinum toxin substrate 3 [K07861]
  FCER1G (101658860): high affinity immunoglobulin epsilon receptor subunit gamma [K07983]
  SH3BP2 (101641060): SH3-domain binding protein 2 [K07984]
  HCST (101658949): hematopoietic cell signal transducer [K07988]
  SH2D1B (101664336): SH2 domain-containing protein 1B [K07989]
  SH2D1A (101664377): SH2 domain-containing protein 1A [K07990]
  TYROBP (101660836): TYRO protein tyrosine kinase binding protein [K07992]
  ARAF (101648298): serine/threonine-protein kinase A-Raf isoform X1 [K08845; EC 2.7.11.1]
  NFATC2 (101639478): nuclear factor of activated T-cells, cytoplasmic 2 [K17332]
  SHC2 (101644867): SHC-transforming protein 2 [K17447]
  SHC3 (101644193): SHC-transforming protein 3 [K17448]
  SHC4 (101654517): SHC-transforming protein 4 isoform X1 [K17449]
  PRKCB (101657103): protein kinase C beta type [K19662; EC 2.7.11.13]
  PRKCG (101651846): protein kinase C gamma type [K19663; EC 2.7.11.13]
